Organism: Setaria italica
Source: MapMan bin assignment (PLAZA 5.0)

Genes assigned to this bin (1):
- Seita.9G484600

MapMan bin: Cell cycle organisation > cell cycle control > cyclin-dependent regulation > cyclin activities > cyclin (SDS)
Identifier: 13.1.1.1.11
Parent bin: Cell cycle organisation > cell cycle control > cyclin-dependent regulation > cyclin activities
